Organism: Fodinibius halophilus. Proteins placed by automatic annotation (unreviewed entries).

Sub-pathway: menaquinol from 1,4-dihydroxy-2-naphthoate
Step 1 of 2: 1,4-dihydroxy-2-naphthoate polyprenyltransferase (EC 2.5.1.74). Genes: menA (G3569_01515, A0A6M1SU00)
  an all-trans-polyprenyl diphosphate + 1,4-dihydroxy-2-naphthoate + H(+) = a 2-demethylmenaquinol + CO2 + diphosphate [RHEA:26478]
Step 2 of 2: demethylmenaquinone methyltransferase (EC 2.1.1.163). Genes: ubiE (G3569_07635, A0A6M1TDH7)
  a 2-demethylmenaquinol + S-adenosyl-L-methionine = a menaquinol + S-adenosyl-L-homocysteine + H(+) [RHEA:42640]

Not placed at a step:
Member: 2-succinyl-5-enolpyruvyl-6-hydroxy-3-cyclohexene-1-carboxylic-acid synthase (EC 2.2.1.9). Genes: menD (G3569_00710, A0A6M1STI3)
  isochorismate + 2-oxoglutarate + H(+) = 5-enolpyruvoyl-6-hydroxy-2-succinyl-cyclohex-3-ene-1-carboxylate + CO2 [RHEA:25593]
Member: 1,4-dihydroxy-2-naphthoyl-CoA synthase (EC 4.1.3.36). Genes: menB (G3569_00700, A0A6M1T6G4)
  2-succinylbenzoyl-CoA + H(+) = 1,4-dihydroxy-2-naphthoyl-CoA + H2O [RHEA:26562]

Pathway: menaquinone biosynthesis (quinol/quinone metabolism) in Fodinibius halophilus.
